Organism: Aegotheles bennettii. Proteins placed by automatic annotation (unreviewed entries).

Sub-pathway: XMP from IMP
Step 1 of 1: IMP dehydrogenase (EC 1.1.1.205). Genes: Impdh2 (AEGBEN_R06238, A0A7K6UD16)
  IMP + NAD(+) + H2O = XMP + NADH + H(+) [RHEA:11708]

Pathway: XMP biosynthesis via de novo pathway (purine metabolism) in Aegotheles bennettii.
